Cdk2
Organism: Rattus norvegicus (translated from human by orthology)
Identifier: Q63699
Protein name: Cyclin-dependent kinase 2

Regulation collected from pathway and interaction resources:
- Dephosphorylation at Thr14 by Cdc25a [SIGNOR; PMID 10454565, 12411508, 22263797]
- Phosphorylation at Thr14 by A6I3C9 [SIGNOR; PMID 10454565, 12411508, 22263797]
- Dephosphorylation at Tyr15 by Cdc25a [SIGNOR; PMID 10454565]
- Phosphorylation at Tyr15 by Wee1 [HPRD, KEA, PhosphoSite, REACH, RLIMS-P, Reactome, SIGNOR, Sparser, dbPTM, phosphoELM; PMID 16497976, 17016520, 17389395, 18212344, 18452278, 18691976, 19664994, 7743995, 12912980, 12972555, 1396589, 15144186, 15302935, 15659558, 10896159, 11029659, 11585773, 16177568, 20462953, 20465818, 21900495, 22999936, 24419005, 24927813, 25361894, 25458954, 30266203, 31760882, 33335095, 17095507, 17192257, 18083107, 19369195, 19534553, 19690332]; A6I3C9 [KEA, REACH, Reactome, SIGNOR; PMID 15659558, 10454565, 27485204]; Lyn [REACH, RLIMS-P, SIGNOR, Sparser; PMID 8806683]; Ptprg [SIGNOR; PMID 25624455]
- Phosphorylation at Tyr19 by Cdk2 [HPRD, KEA, PhosphoSite, phosphoELM; PMID 16497976, 17192257]
- Phosphorylation at Thr39 by Akt1 [SIGNOR; PMID 18354084]
- Dephosphorylation at Thr160 by Cdkn3 [SIGNOR; PMID 11463386]
- Phosphorylation at Thr160 by Cdk7 [HPRD, KEA, PhosphoSite, REACH, RLIMS-P, SIGNOR, Sparser, dbPTM, phosphoELM; PMID 14597612, 18452278, 18767875, 20068231, 10085115, 11113184, 11532001, 15302935, 15671017, 8393783, 8443411, 93010995, 11840777, 14551212, 19056339, 25271736, 25788262, 7880532, 8069918, 9244189, 1396589, 16325401, 17095507, 17192257, 17570665, 19690332, 20147522, 20360007, 21565702]; Cdk20 [HPRD, KEA, PhosphoSite, REACH, RLIMS-P, SIGNOR, Sparser, dbPTM, phosphoELM; PMID 14597612, 18452278, 18767875, 20068231, 10085115, 11113184, 11532001, 15302935, 15671017, 8393783, 8443411, 93010995, 11840777, 14551212, 19056339, 25271736, 25788262, 7880532, 8069918, 9244189, 1396589, 16325401, 17095507, 17192257, 17570665, 19690332, 20147522, 20360007, 21565702]; A0A0G2KAB1 [HPRD, KEA, PhosphoSite, REACH, RLIMS-P, SIGNOR, Sparser, dbPTM, phosphoELM; PMID 14597612, 18452278, 18767875, 20068231, 10085115, 11113184, 11532001, 15302935, 15671017, 8393783, 8443411, 93010995, 11840777, 14551212, 19056339, 25271736, 25788262, 7880532, 8069918, 9244189, 1396589, 16325401, 17095507, 17192257, 17570665, 19690332, 20147522, 20360007, 21565702]; Cdk2 [HPRD, KEA, PhosphoSite, RLIMS-P, SIGNOR, phosphoELM; PMID 15671017, 17361108]; Cdkn3 [KEA, SIGNOR; PMID 15671017, 11463386]; Cdk7 [SIGNOR; PMID 10085115]; Mapk1 [SIGNOR; PMID 12359725]; Cdk2 [SIGNOR; PMID 17361108]; Mapk1 [HPRD, PhosphoSite, SIGNOR, phosphoELM; PMID 12359725]; Mnat1 [SIGNOR; PMID 10085115]; Mapk3 [HPRD, PhosphoSite, phosphoELM]